One subsystem of EMBL GEMs Bacillus krulwichiae AM31D, a genome-scale metabolic model of Bacillus krulwichiae AM31D: 9 reactions and 9 genes.
The model file names no subsystems; reactions are grouped by the subsystem or pathway that their identifiers have in BiGG, VMH, KEGG or MetaCyc, so a group may be only a fragment of its pathway.

1. Formimidoylglutamase, EC 3.5.3.8
   H+ + H2O + N-Formimidoyl-L-glutamate -> L-Glutamate + Formamide  (cytosol)
   Genes: WP_066157182.1

2. Histidinol-phosphatase, EC 3.1.3.15
   H2O + L-Histidinol phosphate -> L-Histidinol + Phosphate  (cytosol)
   Genes: WP_066151823.1 or WP_066153640.1

3. Histidinol dehydrogenase, EC 1.1.1.23
   H2O + L-Histidinol + 2 NAD+ -> 3 H+ + L-Histidine + 2 NADH  (cytosol)
   Genes: WP_066156813.1

4. Histidase r, EC 4.3.1.3
   L-Histidine -> Ammonium + Urocanate  (cytosol)
   Genes: WP_066149825.1

5. Urocanase, EC 4.2.1.49
   H2O + Urocanate -> 4-Imidazolone-5-propanoate  (cytosol)

6. 1-(5-phosphoribosyl)-5-[(5-phosphoribosylamino)methylideneamino)imidazole-4-carboxamide isomerase, EC 5.3.1.16
   1-(5-Phosphoribosyl)-5-[(5-phosphoribosylamino)methylideneamino]imidazole-4-carboxamide <-> 5-[(5-phospho-1-deoxyribulos-1-ylamino)methylideneamino]-1-(5-phosphoribosyl)imidazole-4-carboxamide  (cytosol)
   Genes: WP_066156804.1

7. Phosphoribosylpyrophosphate synthetase, EC 2.7.6.1
   ATP + Alpha-D-Ribose 5-phosphate <-> AMP + H+ + 5-Phospho-alpha-D-ribose 1-diphosphate  (cytosol)
   Genes: WP_066159780.1

8. ATP phosphoribosyltransferase, EC 2.4.2.17
   ATP + 5-Phospho-alpha-D-ribose 1-diphosphate -> Diphosphate + 1-(5-Phosphoribosyl)-ATP  (cytosol)
   Genes: WP_066156817.1

9. Phosphoribosyl-ATP pyrophosphatase, EC 3.6.1.31
   H2O + 1-(5-Phosphoribosyl)-ATP -> H+ + Diphosphate + 1-(5-Phosphoribosyl)-AMP  (cytosol)
   Genes: WP_066156798.1

Subsystem: Histidine metabolism